Organism: Thermococcus barossii. Proteins placed by automatic annotation (unreviewed entries).

Sub-pathway: (S)-dihydroorotate from bicarbonate
Step 2 of 3: aspartate carbamoyltransferase (EC 2.1.3.2). Genes: pyrB (A3L01_07925, A0A2Z2MN75)
  carbamoyl phosphate + L-aspartate = N-carbamoyl-L-aspartate + phosphate + H(+) [RHEA:20013]
Step 3 of 3: dihydroorotase (EC 3.5.2.3). Genes: pyrC (A3L01_09905, A0A2Z2MTQ2)
  (S)-dihydroorotate + H2O = N-carbamoyl-L-aspartate + H(+) [RHEA:24296]

Sub-pathway: UMP from orotate
Step 1 of 2: orotate phosphoribosyltransferase (EC 2.4.2.10). Genes: pyrE (A3L01_08430, A0A2Z2MKW9)
  orotidine 5'-phosphate + diphosphate = orotate + 5-phospho-alpha-D-ribose 1-diphosphate [RHEA:10380]
Step 2 of 2: orotidine-5'-phosphate decarboxylase (EC 4.1.1.23). Genes: pyrF (A3L01_06885, A0A2Z2MK44)
  orotidine 5'-phosphate + H(+) = UMP + CO2 [RHEA:11596]

Not placed at a step:
Member. Genes: pyrD (A3L01_07485, A0A2Z2MI91)
  (S)-dihydroorotate + A = orotate + AH2 [RHEA:18073]
Other members. Genes: pyrK (A3L01_09900, A0A2Z2MG96)

Pathway: UMP biosynthesis via de novo pathway (pyrimidine metabolism) in Thermococcus barossii.
